Organism: Rattus norvegicus (translated from human by orthology)
Evidence: text mining, prediction, high-throughput screens or automatic expansion of pathway diagrams; not curated as such by hand

Text-mined or predicted regulation:
- Transcription factors without a cited paper, each regulates transcription of [this gene product]: A0A8I5ZMQ8, A6IHU9, Egr1, Hnf4a [PAZAR, DoRothEA confidence D]; A0A8I5ZMT2, A0A8I5ZW83, A6HB98, A6JIQ4, A6JXS1, Atf3, Cdx2, Cebpb, Esrra, Fosl1, Fosl2, Foxm1, Hnf1b, Irf1, Jun, Jund, Myod1, Ncoa3, Nfe2l2, Nfic, Nr1h2, Nr3c1, Pax6, Pgr, Prox1, Rela, Runx2, Rxra, Smad3, Smad4, Snai2, Tcf12, Tcf7l2, Tead4, Twist1, Zc3h8, Znf750 [ReMap, DoRothEA confidence D]; A6KC47, Grhl2, Tp63 [ARACNe-GTEx, ReMap, DoRothEA confidence C]; Elf3 [ARACNe-GTEx, HOCOMOCO, ReMap, DoRothEA confidence B]; Esr1, Fos, Mitf, Tfap2c [PAZAR, ReMap, DoRothEA confidence B]; Foxa1, Runx1 [ARACNe-GTEx, PAZAR, DoRothEA confidence D]; Gata2 [JASPAR, PAZAR, DoRothEA confidence C]; Gata3 [HOCOMOCO, PAZAR, ReMap, DoRothEA confidence B]

Target: Itgb6
Identifier: Q6AYF4
Protein name: Integrin beta-6